A KEGG organism pathway
Organism: Borreliella valaisiana (Prokaryotes > Bacteria > Spirochaetota > Borreliella)
Projected from a reference pathway through KEGG orthologs, so not all of it need apply to this organism.

[Reactions]
  Propanoyl phosphate <=> Propanoyl-CoA. Propanoyl-CoA + Orthophosphate <=> Propanoyl phosphate + CoA (R00921, EC 2.3.1.8). Catalysed by phosphate acetyltransferase: P613_02985.
  Propanoate <=> Propanoyl phosphate. ATP + Propanoate <=> ADP + Propanoyl phosphate (R01353, EC 2.7.2.1). Catalysed by acetate kinase: P613_03175.
  2-Hydroxybutanoic acid <=> 2-Oxobutanoate. 2-Hydroxybutanoic acid + NAD+ <=> 2-Oxobutanoate + NADH + H+ (R01000, EC 1.1.1.27). Catalysed by L-lactate dehydrogenase: ldh (P613_00435).
  Glycerone phosphate => Methylglyoxal. Glycerone phosphate <=> Methylglyoxal + Orthophosphate (R01016, EC 4.2.3.3). Catalysed by methylglyoxal synthase: P613_01825.

Name of this pathway: Propanoate metabolism - Borreliella valaisiana
KEGG pathway bvt00640
Class: Metabolism > Carbohydrate metabolism
